One subsystem of EMBL GEMs Pontibacillus yanchengensis Y32, a genome-scale metabolic model of Pontibacillus yanchengensis Y32: 3 reactions and 5 genes.
The model file names no subsystems; reactions are grouped by the subsystem or pathway that their identifiers have in BiGG, VMH, KEGG or MetaCyc, so a group may be only a fragment of its pathway.

reaction | equation | compartment | EC | gene rule | PMID
Glycolate oxidase | Glycolate + O2 → Glyoxylate + Hydrogen peroxide | cytosol | 1.1.3.15 | WP_036818038.1 | -
Glyoxylate oxidase | Glyoxylate + H2O + Nicotinamide adenine dinucleotide → 2 H+ + Nicotinamide adenine dinucleotide - reduced + Oxalate | cytosol | - | WP_036820726.1 or WP_036821522.1 or WP_036822487.1 | -
Glycine oxidase | Glycine + H2O + O2 → Glyoxylate + Hydrogen peroxide + Ammonium | cytosol | 1.4.3.19, 1.4.3.3 | WP_036822166.1 | -

Genes: WP_036820726.1, WP_036821522.1, WP_036822487.1, WP_036818038.1, WP_036822166.1

Subsystem: Glyoxylate and dicarboxylate metabolism